Pyruvate oxidation in Leptodesmis sichuanensis A121

Genome GCF_021379005.1 (Cyanobacteriota); 7 of 10 orthologous groups present.

- AcoB, Pyruvate/2-oxoglutarate/acetoin dehydrogenase complex, dehydrogenase (E1) component, beta subunit (COG0022; EC 1.2.4.1): KIK02_RS19345 (WP_233744181.1, 327 aa)
- AceF, Pyruvate/2-oxoglutarate dehydrogenase complex, dihydrolipoamide acyltransferase (E2) component (COG0508; EC 2.3.1.12): KIK02_RS03540 (WP_233746720.1, 433 aa)
- PorA, Pyruvate:ferredoxin oxidoreductase or related 2-oxoacid:ferredoxin oxidoreductase, alpha subunit (COG0674; EC 1.2.7.1): KIK02_RS11940 (WP_233748774.1, 1231 aa)
- PorB, Pyruvate:ferredoxin oxidoreductase or related 2-oxoacid:ferredoxin oxidoreductase, beta subunit (COG1013; EC 1.2.7.1): KIK02_RS11940 (WP_233748774.1, 1231 aa)
- PorG, Pyruvate:ferredoxin oxidoreductase or related 2-oxoacid:ferredoxin oxidoreductase, gamma subunit (COG1014; EC 1.2.7.1): KIK02_RS11940 (WP_233748774.1, 1231 aa)
- AcoA, TPP-dependent pyruvate or acetoin dehydrogenase subunit alpha (COG1071; EC 1.2.4.1): KIK02_RS16410 (WP_233743668.1, 343 aa)
- PorD, Pyruvate:ferredoxin oxidoreductase or related 2-oxoacid:ferredoxin oxidoreductase, delta subunit (COG1144; EC 1.2.7.1): KIK02_RS11940 (WP_233748774.1, 1231 aa)
Not found in this genome: PflD (COG1882), AceE (COG2609), PDC1 (COG3961)
